Organism: Thellungiella parvula
Source: TparvulaCyc enzyme list, placed on PMN pathways by enzyme name (computationally predicted pathway/genome database)

Steps:
1. a 2,3,4-saturated fatty acyl-[acp] + a malonyl-[acp] + H+ => a 3-oxoacyl-[acyl-carrier protein] + CO2 + a soluble [acyl-carrier protein] (EC 2.3.1.179, 2.3.1.41)
   no enzyme is linked to this step in the database
2. a 3-oxoacyl-[acyl-carrier protein] + NADPH + H+ => a (3R)-3-hydroxyacyl-[acyl-carrier protein] + NADP+ (EC 1.1.1.100)
   enzyme: 3-oxoacyl-[ACP] reductase, encoded by TP1G08910, TP1G23410, TP6G10930
3. a (3R)-3-hydroxyacyl-[acyl-carrier protein] => a trans-2-enoyl-[acyl-carrier protein] + H2O (EC 4.2.1.59)
   enzyme: 3-hydroxyacyl-[acp] dehydratase, encoded by TP4G01270, TP6G33240
4. a trans-2-enoyl-[acyl-carrier protein] + NADH + H+ => a 2,3,4-saturated fatty acyl-[acp] + NAD+ (EC 1.3.1.9)
   enzyme: 2,3,4-saturated fatty acyl-[acp]:NAD+ oxidoreductase, encoded by TP3G24490, TP2G27310
5. NADPH + a trans-2-enoyl-[acyl-carrier protein] + H+ => a 2,3,4-saturated fatty acyl-[acp] + NADP+ (EC 1.3.1.10, 1.3.1.104, 1.3.1.39)
   enzyme: 2,3,4-saturated fatty acyl-[acp] dehydrogenase, encoded by TP5G15750, TP_UN0096_002
   follows step 3

Genes (9): TP1G08910, TP1G23410, TP6G10930, TP4G01270, TP6G33240, TP3G24490, TP2G27310, TP5G15750, TP_UN0096_002

Pathway name: fatty acid elongation -- saturated

Identifier: FASYN-ELONG-PWY
Pathway class: Fatty Acid Biosynthesis
Linked pathways: an acetoacetyl-[acp] -> fatty acid biosynthesis initiation I
Evidence in the reference record: experimental

Summary (from the reference record of this pathway):
The existence of this pathway in Arabidopsis is supported by literature evidence. The computational assignments of enzymes and genes to the pathway remain to be validated. Condensing enzymes, KAS I and KAS II are responsible for the elongation steps from C4 to C16, and from C16 to C18, respectively.
